Organism: Kingella oralis ATCC 51147. Proteins placed by automatic annotation (unreviewed entries).

Member: tRNA (guanine(46)-N(7))-methyltransferase (EC 2.1.1.33). Genes: trmB (GCWU000324_01407, C4GGY8)
  guanosine(46) in tRNA + S-adenosyl-L-methionine = N(7)-methylguanosine(46) in tRNA + S-adenosyl-L-homocysteine [RHEA:42708]

Pathway: N(7)-methylguanine-tRNA biosynthesis (trna modification) in Kingella oralis ATCC 51147.
